glycolysis II (from fructose-6P)

Organism: Bacillus subtilis 168
Source: BsubCyc 2.6
This pathway was predicted computationally in this organism.

Reaction steps:
1. fructose 1,6-bisphosphate + H2O => β-D-fructofuranose 6-phosphate + phosphate (EC 3.1.3.11; F16BDEPHOS-RXN)
   enzyme: fructose 1,6-bisphosphatase class II, encoded by glpX (BSU37090)
   enzyme: fructose-1,6-bisphosphatase, encoded by fbp (BSU40190)
   follows step 2
2. ATP + β-D-fructofuranose 6-phosphate => H+ + ADP + fructose 1,6-bisphosphate (EC 2.7.1.11; 6PFRUCTPHOS-RXN)
   enzyme: 6-phosphofructokinase, encoded by pfkA (BSU29190)
3. fructose 1,6-bisphosphate <=> dihydroxyacetone phosphate + D-glyceraldehyde 3-phosphate (EC 4.1.2.13; F16ALDOLASE-RXN)
   enzyme: fructose-1,6-bisphosphate aldolase, encoded by fbaA (BSU37120)
4. dihydroxyacetone phosphate <=> D-glyceraldehyde 3-phosphate (EC 5.3.1.1; TRIOSEPISOMERIZATION-RXN)
   enzyme: triose phosphate isomerase, encoded by tpiA (BSU33920)
5. D-glyceraldehyde 3-phosphate + phosphate + NAD+ <=> H+ + 1,3-bisphospho-D-glycerate + NADH (EC 1.2.1.12; GAPOXNPHOSPHN-RXN)
   enzyme: glyceraldehyde-3-phosphate dehydrogenase, encoded by gapA (BSU33940)
   follows step 3
6. 1,3-bisphospho-D-glycerate + ADP <=> 3-phospho-D-glycerate + ATP (EC 2.7.2.3; PHOSGLYPHOS-RXN)
   enzyme: phosphoglycerate kinase, encoded by pgk (BSU33930)
7. 3-phospho-D-glycerate <=> 2-phospho-D-glycerate (EC 5.4.2.11; RXN-15513)
   no enzyme is linked to this step in the database
8. 3-phospho-D-glycerate <=> 2-phospho-D-glycerate (EC 5.4.2.12; 3PGAREARR-RXN)
   enzyme: phosphoglycerate mutase, encoded by pgm (BSU33910)
   follows step 6
9. 2-phospho-D-glycerate <=> phosphoenolpyruvate + H2O (EC 4.2.1.11; 2PGADEHYDRAT-RXN)
   enzyme: enolase, encoded by eno (BSU33900)
   follows step 7
10. H+ + phosphoenolpyruvate + ADP => ATP + pyruvate (EC 2.7.1.40; PEPDEPHOS-RXN)
   enzyme: pyruvate kinase, encoded by pyk (BSU29180)
   follows step 11
11. H2O + pyruvate + ATP => 2 H+ + phosphate + phosphoenolpyruvate + AMP (EC 2.7.9.2; PEPSYNTH-RXN)
   enzyme: putative phosphoenolpyruvate synthase, encoded by pps (BSU18830)

Genes (11): glpX, fbp, pfkA, fbaA, tpiA, gapA, pgk, pgm, eno, pyk, yppS

Identifier: PWY-5484
Pathway class: Glycolysis
Part of: homolactic fermentation
Linked pathways: β-D-fructofuranose 6-phosphate -> D-mannose degradation -> sucrose degradation I (sucrose phosphotransferase); phosphoenolpyruvate -> mixed acid fermentation; pyruvate -> Amino Acid Biosynthesis -> pyruvate decarboxylation to acetyl CoA; β-D-glucose 6-phosphate -> pentose phosphate pathway
Evidence: computational
